ORGLA06G0073000 targets (part 2 of 2)
Oryza glaberrima, PlantRegMap

Genes with the motif in their promoter, continued:
EPlOGLG00000039029, EPlOGLG00000039054, EPlOGLG00000039055, EPlOGLG00000039075, EPlOGLG00000039142, EPlOGLG00000039316, EPlOGLG00000039319, EPlOGLG00000039401, EPlOGLG00000039413, EPlOGLG00000039438, EPlOGLG00000039450, EPlOGLG00000039494, EPlOGLG00000039565, EPlOGLG00000039576, EPlOGLG00000039627, EPlOGLG00000039761, EPlOGLG00000039770, EPlOGLG00000039879, EPlOGLG00000039928, EPlOGLG00000040013, EPlOGLG00000040114, EPlOGLG00000040302, EPlOGLG00000040337, EPlOGLG00000040614, EPlOGLG00000040630,
EPlOGLG00000040684, EPlOGLG00000040699, EPlOGLG00000040711, EPlOGLG00000040889, EPlOGLG00000040964, EPlOGLG00000041011, EPlOGLG00000041017, EPlOGLG00000041033, EPlOGLG00000041043, EPlOGLG00000041057, EPlOGLG00000041070, EPlOGLG00000041101, EPlOGLG00000041111, EPlOGLG00000041121, G17-1, G27-6, MCM7, ORGLA01G0000700, ORGLA01G0001400, ORGLA01G0005000, ORGLA01G0010200, ORGLA01G0021500, ORGLA01G0023100, ORGLA01G0024300, ORGLA01G0024400,
ORGLA01G0035700, ORGLA01G0043900, ORGLA01G0044100, ORGLA01G0050800, ORGLA01G0053900, ORGLA01G0054100, ORGLA01G0056900, ORGLA01G0065400, ORGLA01G0070400, ORGLA01G0075700, ORGLA01G0080600, ORGLA01G0095900, ORGLA01G0098000, ORGLA01G0099100, ORGLA01G0108100, ORGLA01G0110100, ORGLA01G0112100, ORGLA01G0115300, ORGLA01G0121300, ORGLA01G0123800, ORGLA01G0131000, ORGLA01G0133100, ORGLA01G0135900, ORGLA01G0139100, ORGLA01G0143000,
ORGLA01G0143400, ORGLA01G0143700, ORGLA01G0146300, ORGLA01G0147500, ORGLA01G0148400, ORGLA01G0158500, ORGLA01G0161400, ORGLA01G0162100, ORGLA01G0163900, ORGLA01G0166200, ORGLA01G0171500, ORGLA01G0171800, ORGLA01G0182300, ORGLA01G0185500, ORGLA01G0188100, ORGLA01G0199600, ORGLA01G0204200, ORGLA01G0230200, ORGLA01G0245000, ORGLA01G0253200, ORGLA01G0254200, ORGLA01G0256200, ORGLA01G0260100, ORGLA01G0266500, ORGLA01G0280700,
ORGLA01G0281300, ORGLA01G0284700, ORGLA01G0285900, ORGLA01G0287600, ORGLA01G0291200, ORGLA01G0295600, ORGLA01G0296500, ORGLA01G0309300, ORGLA01G0323500, ORGLA01G0325500, ORGLA01G0326300, ORGLA01G0330900, ORGLA01G0334700, ORGLA01G0335900, ORGLA01G0336000, ORGLA01G0339200, ORGLA01G0344300, ORGLA01G0355400, ORGLA01G0357800, ORGLA01G0358300, ORGLA01G0366900, ORGLA01G0370500, ORGLA01G0370700, ORGLA01G0379000, ORGLA01G0381500,
ORGLA01G0384500, ORGLA01G0392700, ORGLA01G0393400, ORGLA01G0394500, ORGLA01G0398400, ORGLA01G0403600, ORGLA01G0403900, ORGLA01G0405100, ORGLA01G0409000, ORGLA02G0002700, ORGLA02G0004700, ORGLA02G0011300, ORGLA02G0014000, ORGLA02G0014400, ORGLA02G0016700, ORGLA02G0017700, ORGLA02G0018900, ORGLA02G0019500, ORGLA02G0028700, ORGLA02G0035700, ORGLA02G0035900, ORGLA02G0038000, ORGLA02G0038600, ORGLA02G0042700, ORGLA02G0049200,
ORGLA02G0054100, ORGLA02G0057900, ORGLA02G0065600, ORGLA02G0067900, ORGLA02G0072800, ORGLA02G0073200, ORGLA02G0074200, ORGLA02G0074700, ORGLA02G0082000, ORGLA02G0083800, ORGLA02G0087200, ORGLA02G0087600, ORGLA02G0088400, ORGLA02G0091000, ORGLA02G0096700, ORGLA02G0099600, ORGLA02G0104300, ORGLA02G0104500, ORGLA02G0107300, ORGLA02G0112800, ORGLA02G0114700, ORGLA02G0117300, ORGLA02G0119400, ORGLA02G0121300, ORGLA02G0122600,
ORGLA02G0122700, ORGLA02G0124700, ORGLA02G0125300, ORGLA02G0125400, ORGLA02G0126200, ORGLA02G0126500, ORGLA02G0129400, ORGLA02G0134000, ORGLA02G0135300, ORGLA02G0139500, ORGLA02G0140800, ORGLA02G0143400, ORGLA02G0147000, ORGLA02G0149300, ORGLA02G0151400, ORGLA02G0152000, ORGLA02G0152500, ORGLA02G0154000, ORGLA02G0157500, ORGLA02G0161300, ORGLA02G0162500, ORGLA02G0165100, ORGLA02G0166600, ORGLA02G0177500, ORGLA02G0178800,
ORGLA02G0178900, ORGLA02G0184400, ORGLA02G0191400, ORGLA02G0193400, ORGLA02G0199600, ORGLA02G0212600, ORGLA02G0218500, ORGLA02G0240500, ORGLA02G0255000, ORGLA02G0263300, ORGLA02G0265200, ORGLA02G0273700, ORGLA02G0281900, ORGLA02G0289400, ORGLA02G0291700, ORGLA02G0295000, ORGLA02G0297200, ORGLA02G0301400, ORGLA02G0302600, ORGLA02G0306600, ORGLA02G0321000, ORGLA02G0321100, ORGLA02G0325000, ORGLA02G0325100, ORGLA02G0333700,
ORGLA02G0336300, ORGLA02G0336400, ORGLA02G0336500, ORGLA02G0351900, ORGLA02G0354000, ORGLA02G0355100, ORGLA02G0358800, ORGLA03G0001000, ORGLA03G0006400, ORGLA03G0011200, ORGLA03G0025100, ORGLA03G0027200, ORGLA03G0027800, ORGLA03G0031000, ORGLA03G0038200, ORGLA03G0039800, ORGLA03G0047500, ORGLA03G0050200, ORGLA03G0056500, ORGLA03G0063700, ORGLA03G0065800, ORGLA03G0067500, ORGLA03G0070600, ORGLA03G0079500, ORGLA03G0080300,
ORGLA03G0084700, ORGLA03G0089200, ORGLA03G0095000, ORGLA03G0105000, ORGLA03G0105500, ORGLA03G0106100, ORGLA03G0110500, ORGLA03G0115400, ORGLA03G0115900, ORGLA03G0117400, ORGLA03G0124000, ORGLA03G0125600, ORGLA03G0136700, ORGLA03G0137800, ORGLA03G0140200, ORGLA03G0140400, ORGLA03G0146000, ORGLA03G0147800, ORGLA03G0148000, ORGLA03G0150600, ORGLA03G0151800, ORGLA03G0153800, ORGLA03G0156900, ORGLA03G0162100, ORGLA03G0165600,
ORGLA03G0166300, ORGLA03G0167400, ORGLA03G0168600, ORGLA03G0169400, ORGLA03G0180000, ORGLA03G0180100, ORGLA03G0181200, ORGLA03G0184500, ORGLA03G0190500, ORGLA03G0200700, ORGLA03G0208900, ORGLA03G0227300, ORGLA03G0227600, ORGLA03G0233600, ORGLA03G0234400, ORGLA03G0236500, ORGLA03G0244200, ORGLA03G0248500, ORGLA03G0252300, ORGLA03G0252700, ORGLA03G0256800, ORGLA03G0256900, ORGLA03G0257500, ORGLA03G0260300, ORGLA03G0271200,
ORGLA03G0271300, ORGLA03G0273900, ORGLA03G0276900, ORGLA03G0277100, ORGLA03G0281700, ORGLA03G0296400, ORGLA03G0298100, ORGLA03G0303600, ORGLA03G0308000, ORGLA03G0310200, ORGLA03G0311400, ORGLA03G0318400, ORGLA03G0322500, ORGLA03G0326900, ORGLA03G0327800, ORGLA03G0333700, ORGLA03G0334900, ORGLA03G0335200, ORGLA03G0339400, ORGLA03G0346100, ORGLA03G0346300, ORGLA03G0357300, ORGLA03G0357900, ORGLA03G0359300, ORGLA03G0364500,
ORGLA03G0367500, ORGLA03G0368800, ORGLA03G0377400, ORGLA03G0380200, ORGLA03G0381100, ORGLA03G0383400, ORGLA03G0387800, ORGLA03G0388100, ORGLA03G0388200, ORGLA03G0390800, ORGLA03G0390900, ORGLA03G0393800, ORGLA03G0400900, ORGLA03G0403100, ORGLA03G0404400, ORGLA03G0409800, ORGLA03G0412100, ORGLA03G0415100, ORGLA04G0001100, ORGLA04G0004800, ORGLA04G0005000, ORGLA04G0016700, ORGLA04G0018100, ORGLA04G0030100, ORGLA04G0038200,
ORGLA04G0053400, ORGLA04G0057600, ORGLA04G0060200, ORGLA04G0068800, ORGLA04G0071900, ORGLA04G0075000, ORGLA04G0075800, ORGLA04G0086500, ORGLA04G0086600, ORGLA04G0094700, ORGLA04G0099900, ORGLA04G0100300, ORGLA04G0100900, ORGLA04G0102400, ORGLA04G0105800, ORGLA04G0106000, ORGLA04G0109700, ORGLA04G0111900, ORGLA04G0115500, ORGLA04G0124300, ORGLA04G0128300, ORGLA04G0132200, ORGLA04G0139200, ORGLA04G0153300, ORGLA04G0165400,
ORGLA04G0166600, ORGLA04G0173100, ORGLA04G0177500, ORGLA04G0179500, ORGLA04G0185000, ORGLA04G0185900, ORGLA04G0191200, ORGLA04G0192600, ORGLA04G0193200, ORGLA04G0194600, ORGLA04G0202400, ORGLA04G0212400, ORGLA04G0217600, ORGLA04G0227400, ORGLA04G0240200, ORGLA04G0242200, ORGLA04G0244100, ORGLA04G0246200, ORGLA04G0246900, ORGLA04G0254200, ORGLA04G0254700, ORGLA04G0267000, ORGLA04G0270500, ORGLA05G0001400, ORGLA05G0006700,
ORGLA05G0007600, ORGLA05G0011200, ORGLA05G0011400, ORGLA05G0012800, ORGLA05G0013800, ORGLA05G0016600, ORGLA05G0016800, ORGLA05G0019700, ORGLA05G0020300, ORGLA05G0021300, ORGLA05G0034300, ORGLA05G0036900, ORGLA05G0037900, ORGLA05G0039600, ORGLA05G0040100, ORGLA05G0041400, ORGLA05G0042000, ORGLA05G0043200, ORGLA05G0047800, ORGLA05G0050400, ORGLA05G0054900, ORGLA05G0055400, ORGLA05G0066900, ORGLA05G0068900, ORGLA05G0092300,
ORGLA05G0096200, ORGLA05G0098000, ORGLA05G0098900, ORGLA05G0102000, ORGLA05G0102200, ORGLA05G0105800, ORGLA05G0109200, ORGLA05G0112900, ORGLA05G0116700, ORGLA05G0118800, ORGLA05G0119100, ORGLA05G0121400, ORGLA05G0124900, ORGLA05G0128800, ORGLA05G0136200, ORGLA05G0139200, ORGLA05G0142900, ORGLA05G0143100, ORGLA05G0144000, ORGLA05G0149600, ORGLA05G0150900, ORGLA05G0154100, ORGLA05G0157200, ORGLA05G0164700, ORGLA05G0165400,
ORGLA05G0165800, ORGLA05G0168800, ORGLA05G0170500, ORGLA05G0177000, ORGLA05G0177300, ORGLA05G0180500, ORGLA05G0185200, ORGLA05G0187100, ORGLA05G0191000, ORGLA05G0195500, ORGLA05G0198300, ORGLA05G0199200, ORGLA05G0200800, ORGLA05G0201700, ORGLA05G0203500, ORGLA05G0213200, ORGLA05G0213500, ORGLA05G0218200, ORGLA05G0220900, ORGLA05G0223600, ORGLA05G0228000, ORGLA05G0231500, ORGLA05G0235300, ORGLA05G0237900, ORGLA05G0243400,
ORGLA05G0244000, ORGLA05G0247500, ORGLA05G0248500, ORGLA06G0001100, ORGLA06G0009700, ORGLA06G0011100, ORGLA06G0014600, ORGLA06G0020500, ORGLA06G0021400, ORGLA06G0027500, ORGLA06G0039300, ORGLA06G0040000, ORGLA06G0045600, ORGLA06G0049900, ORGLA06G0050600, ORGLA06G0050800, ORGLA06G0052500, ORGLA06G0052600, ORGLA06G0055200, ORGLA06G0065700, ORGLA06G0068200, ORGLA06G0069700, ORGLA06G0074000, ORGLA06G0074300, ORGLA06G0078300,
ORGLA06G0081700, ORGLA06G0088400, ORGLA06G0095000, ORGLA06G0095300, ORGLA06G0099200, ORGLA06G0099500, ORGLA06G0104800, ORGLA06G0108400, ORGLA06G0111200, ORGLA06G0113000, ORGLA06G0118300, ORGLA06G0129000, ORGLA06G0130100, ORGLA06G0130300, ORGLA06G0131500, ORGLA06G0135400, ORGLA06G0137700, ORGLA06G0144300, ORGLA06G0147500, ORGLA06G0154400, ORGLA06G0157700, ORGLA06G0157800, ORGLA06G0160000, ORGLA06G0161700, ORGLA06G0162400,
ORGLA06G0168100, ORGLA06G0168200, ORGLA06G0169000, ORGLA06G0178000, ORGLA06G0179100, ORGLA06G0189100, ORGLA06G0192200, ORGLA06G0201500, ORGLA06G0202200, ORGLA06G0202900, ORGLA06G0210700, ORGLA06G0210900, ORGLA06G0211200, ORGLA06G0213800, ORGLA06G0219200, ORGLA06G0231600, ORGLA06G0249800, ORGLA06G0265900, ORGLA06G0277400, ORGLA06G0282500, ORGLA06G0295300, ORGLA06G0296800, ORGLA06G0297800, ORGLA06G0299700, ORGLA07G0002300,
ORGLA07G0002600, ORGLA07G0003200, ORGLA07G0005400, ORGLA07G0006600, ORGLA07G0018900, ORGLA07G0021500, ORGLA07G0028300, ORGLA07G0028700, ORGLA07G0032200, ORGLA07G0038400, ORGLA07G0041400, ORGLA07G0042300, ORGLA07G0042400, ORGLA07G0045900, ORGLA07G0047300, ORGLA07G0050600, ORGLA07G0053100, ORGLA07G0060500, ORGLA07G0066300, ORGLA07G0072000, ORGLA07G0076300, ORGLA07G0076600, ORGLA07G0077100, ORGLA07G0087800, ORGLA07G0089400,
ORGLA07G0093400, ORGLA07G0101300, ORGLA07G0103100, ORGLA07G0105800, ORGLA07G0106100, ORGLA07G0107800, ORGLA07G0108300, ORGLA07G0112700, ORGLA07G0120800, ORGLA07G0127500, ORGLA07G0128400, ORGLA07G0129600, ORGLA07G0133000, ORGLA07G0142500, ORGLA07G0144400, ORGLA07G0153600, ORGLA07G0154200, ORGLA07G0158100, ORGLA07G0159000, ORGLA07G0161500, ORGLA07G0162800, ORGLA07G0163100, ORGLA07G0163900, ORGLA07G0168100, ORGLA07G0170500,
ORGLA07G0172100, ORGLA07G0173400, ORGLA07G0176500, ORGLA07G0180200, ORGLA07G0194400, ORGLA07G0196000, ORGLA07G0196200, ORGLA07G0199100, ORGLA07G0209000, ORGLA07G0211900, ORGLA07G0217900, ORGLA07G0225800, ORGLA07G0226700, ORGLA07G0229200, ORGLA07G0236700, ORGLA07G0242800, ORGLA07G0243200, ORGLA07G0244200, ORGLA07G0257500, ORGLA08G0004900, ORGLA08G0008500, ORGLA08G0017700, ORGLA08G0018000, ORGLA08G0018100, ORGLA08G0019500,
ORGLA08G0028500, ORGLA08G0031700, ORGLA08G0032600, ORGLA08G0043100, ORGLA08G0048000, ORGLA08G0056500, ORGLA08G0058600, ORGLA08G0059400, ORGLA08G0061400, ORGLA08G0063900, ORGLA08G0064300, ORGLA08G0066200, ORGLA08G0066300, ORGLA08G0067700, ORGLA08G0069600, ORGLA08G0073700, ORGLA08G0074400, ORGLA08G0074500, ORGLA08G0076300, ORGLA08G0076900, ORGLA08G0080100, ORGLA08G0083400, ORGLA08G0084800, ORGLA08G0086300, ORGLA08G0092000,
ORGLA08G0092300, ORGLA08G0092900, ORGLA08G0093200, ORGLA08G0103400, ORGLA08G0108100, ORGLA08G0114700, ORGLA08G0114900, ORGLA08G0115100, ORGLA08G0124900, ORGLA08G0130700, ORGLA08G0138400, ORGLA08G0138900, ORGLA08G0144500, ORGLA08G0156200, ORGLA08G0160000, ORGLA08G0163900, ORGLA08G0164600, ORGLA08G0177500, ORGLA08G0180600, ORGLA08G0184400, ORGLA08G0212700, ORGLA08G0216900, ORGLA08G0217600, ORGLA08G0225600, ORGLA08G0226000,
ORGLA08G0227300, ORGLA08G0231900, ORGLA08G0232100, ORGLA08G0234000, ORGLA08G0235700, ORGLA09G0003800, ORGLA09G0004100, ORGLA09G0004800, ORGLA09G0006100, ORGLA09G0006400, ORGLA09G0006700, ORGLA09G0007700, ORGLA09G0009000, ORGLA09G0013600, ORGLA09G0014300, ORGLA09G0014800, ORGLA09G0016800, ORGLA09G0021200, ORGLA09G0026200, ORGLA09G0026700, ORGLA09G0027200, ORGLA09G0027800, ORGLA09G0028900, ORGLA09G0035200, ORGLA09G0037000,
ORGLA09G0038500, ORGLA09G0038600, ORGLA09G0040800, ORGLA09G0048200, ORGLA09G0048500, ORGLA09G0049300, ORGLA09G0051800, ORGLA09G0058000, ORGLA09G0080800, ORGLA09G0082900, ORGLA09G0086300, ORGLA09G0088000, ORGLA09G0097300, ORGLA09G0101800, ORGLA09G0102400, ORGLA09G0104800, ORGLA09G0109600, ORGLA09G0110200, ORGLA09G0120100, ORGLA09G0120200, ORGLA09G0123100, ORGLA09G0125800, ORGLA09G0134400, ORGLA09G0141900, ORGLA09G0148600,
ORGLA09G0152100, ORGLA09G0153400, ORGLA09G0158400, ORGLA09G0161500, ORGLA09G0181900, ORGLA09G0182200, ORGLA10G0003100, ORGLA10G0015900, ORGLA10G0017000, ORGLA10G0017300, ORGLA10G0019200, ORGLA10G0027400, ORGLA10G0027800, ORGLA10G0030300, ORGLA10G0031100, ORGLA10G0032100, ORGLA10G0032600, ORGLA10G0032700, ORGLA10G0033900, ORGLA10G0034000, ORGLA10G0036900, ORGLA10G0039600, ORGLA10G0041700, ORGLA10G0044900, ORGLA10G0045600,
ORGLA10G0061100, ORGLA10G0062200, ORGLA10G0072000, ORGLA10G0072500, ORGLA10G0073600, ORGLA10G0086300, ORGLA10G0103300, ORGLA10G0119100, ORGLA10G0120100, ORGLA10G0120200, ORGLA10G0123700, ORGLA10G0125200, ORGLA10G0131600, ORGLA10G0133200, ORGLA10G0134600, ORGLA10G0139200, ORGLA10G0139600, ORGLA10G0140800, ORGLA10G0160300, ORGLA10G0162800, ORGLA10G0167800, ORGLA11G0006500, ORGLA11G0008700, ORGLA11G0012400, ORGLA11G0012500,
ORGLA11G0016600, ORGLA11G0031800, ORGLA11G0036400, ORGLA11G0041300, ORGLA11G0046200, ORGLA11G0046300, ORGLA11G0049200, ORGLA11G0060300, ORGLA11G0071500, ORGLA11G0072500, ORGLA11G0073200, ORGLA11G0094700, ORGLA11G0100100, ORGLA11G0100500, ORGLA11G0108500, ORGLA11G0112500, ORGLA11G0114800, ORGLA11G0119900, ORGLA11G0121300, ORGLA11G0121800, ORGLA11G0123000, ORGLA11G0123700, ORGLA11G0126600, ORGLA11G0142800, ORGLA11G0145300,
ORGLA11G0146500, ORGLA11G0149400, ORGLA11G0151500, ORGLA11G0151700, ORGLA11G0151800, ORGLA11G0156300, ORGLA11G0167900, ORGLA11G0172700, ORGLA11G0173800, ORGLA11G0176000, ORGLA11G0177200, ORGLA11G0185100, ORGLA11G0186200, ORGLA11G0190000, ORGLA11G0204700, ORGLA11G0219200, ORGLA11G0221600, ORGLA12G0006300, ORGLA12G0014300, ORGLA12G0015300, ORGLA12G0016600, ORGLA12G0023000, ORGLA12G0025700, ORGLA12G0030800, ORGLA12G0039500,
ORGLA12G0041700, ORGLA12G0044100, ORGLA12G0045100, ORGLA12G0045800, ORGLA12G0047100, ORGLA12G0054100, ORGLA12G0064400, ORGLA12G0068700, ORGLA12G0070000, ORGLA12G0071700, ORGLA12G0073400, ORGLA12G0074600, ORGLA12G0075200, ORGLA12G0076100, ORGLA12G0076400, ORGLA12G0076800, ORGLA12G0081500, ORGLA12G0090100, ORGLA12G0097700, ORGLA12G0099100, ORGLA12G0103300, ORGLA12G0105700, ORGLA12G0107300, ORGLA12G0109500, ORGLA12G0119100,
ORGLA12G0127200, ORGLA12G0129300, ORGLA12G0130600, ORGLA12G0133600, ORGLA12G0134000, ORGLA12G0136000, ORGLA12G0147400, ORGLA12G0150600, ORGLA12G0161200, ORGLA12G0162500, ORGLA12G0165500, ORGLA12G0166300, ORGLA12G0170400, ORGLA12G0170600, ORGLA12G0170900, ORGLA12G0178900, ORGLA12G0182800, ORGLA12G0183400, ORGLA12G0192900, ORGLA12G0200900, ORGLA12G0202100, ORGLA12G0203000, ORGLA12G0203100, ORGLA12G0203400, ORGLA12G0204300,
PFP-ALPHA
